One subsystem of KBase model GCF_000759535.1, a genome-scale metabolic model of Pseudomonas cremoricolorata: 11 reactions and 22 genes.
The model file names no subsystems; reactions are grouped by the subsystem or pathway that their identifiers have in BiGG, VMH, KEGG or MetaCyc, so a group may be only a fragment of its pathway.

1. 5-Amino-2-oxopentanoate:2-oxoglutarate aminotransferase, EC 2.6.1.9
   2-Oxoglutarate + L-histidinol-phosphate <=> L-Glutamate + imidazole acetol-phosphate  (cytosol)
   Genes: LK03_RS01525
   KEGG R03243

2. 1-(5-phospho-D-ribosyl)-ATP:diphosphate phospho-alpha-D-ribosyl-transferase, EC 2.4.2.17
   ATP + PRPP => PPi + H+ + Phosphoribosyl-ATP  (cytosol)
   Genes: LK03_RS01535 or LK03_RS03150
   KEGG R01071

3. Phosphoribosyl-ATP pyrophosphohydrolase, EC 3.6.1.31
   H2O + Phosphoribosyl-ATP => PPi + 2 H+ + Phosphoribosyl-AMP  (cytosol)
   Genes: LK03_RS03700 and LK03_RS03705
   KEGG R04035

4. 1-(5-phospho-D-ribosyl)-AMP 1,6-hydrolase, EC 3.5.4.19
   H2O + Phosphoribosyl-AMP <=> phosphoribosylformiminoaicar-phosphate  (cytosol)
   Genes: LK03_RS03700 and LK03_RS03705
   KEGG R04037

5. N-(5'-Phospho-D-ribosylformimino)-5-amino-1- (5''-phospho-D-ribosyl)-4-imidazolecarboxamide ketol-isomerase, EC 5.3.1.16
   H+ + phosphoribosylformiminoaicar-phosphate <=> phosphoribulosylformimino-AICAR-phosphate  (cytosol)
   Genes: LK03_RS04190
   KEGG R04640

6. Imidazole-glycerol-3-phosphate synthase, EC 2.4.2.-, 4.1.3.-, 4.3.2.10
   L-Glutamine + phosphoribulosylformimino-AICAR-phosphate => L-Glutamate + 2 H+ + D-erythro-imidazol-glycerol-phosphate + AICAR  (cytosol)
   Genes: LK03_RS04185 and LK03_RS04200
   KEGG R04558

7. D-erythro-1-(Imidazol-4-yl)glycerol 3-phosphate hydro-lyase, EC 4.2.1.19
   D-erythro-imidazol-glycerol-phosphate => H2O + imidazole acetol-phosphate  (cytosol)
   Genes: LK03_RS04205
   KEGG R03457

8. L-Histidinol-phosphate phosphohydrolase, EC 3.1.3.15
   H2O + L-histidinol-phosphate => Phosphate + L-Histidinol  (cytosol)
   Genes: LK03_RS16545 or LK03_RS06260
   KEGG R03013

9. L-Histidinol:NAD+ oxidoreductase, EC 1.1.1.23
   NAD + L-Histidinol <=> NADH + H+ + L-Histidinal  (cytosol)
   Genes: LK03_RS01530
   KEGG R03012

10. L-Histidinal:NAD+ oxidoreductase, EC 1.1.1.23
   H2O + NAD + L-Histidinal => NADH + 2 H+ + L-Histidine  (cytosol)
   Genes: LK03_RS01530
   KEGG R01163

11. Imidazole acetaldehyde:NAD+ oxidoreductase, EC 1.2.1.3
   H2O + NAD + Imidazole acetaldehyde => NADH + 2 H+ + 4-Imidazoleacetate  (cytosol)
   Genes: LK03_RS14505 and LK03_RS08095 and LK03_RS05430 and LK03_RS17905 and LK03_RS20150 and LK03_RS05955 and LK03_RS15780 and LK03_RS15560 and LK03_RS17765 and LK03_RS20030
   KEGG R04065

Genes: LK03_RS01525, LK03_RS01535, LK03_RS03150, LK03_RS16545, LK03_RS06260, LK03_RS01530, LK03_RS03700, LK03_RS03705, LK03_RS04190, LK03_RS04185, LK03_RS04200, LK03_RS14505, LK03_RS08095, LK03_RS05430, LK03_RS17905, LK03_RS20150, LK03_RS05955, LK03_RS15780, LK03_RS15560, LK03_RS17765, LK03_RS20030, LK03_RS04205

Subsystem: Histidine metabolism